A KEGG organism pathway
Organism: Nematolebias whitei (Rio pearlfish) (Eukaryotes > Animals > Fishes > other Teleostei)
The steps and any description are KEGG's general ones. This genome's genes are matched to them by orthology.

## Reaction sequence 1 (genes listed for only part of it)
(1) [Protein]-L-serine + UDP-N-acetyl-D-galactosamine => Tn antigen. UDP-N-acetyl-D-galactosamine + [Protein]-L-serine <=> UDP + Tn antigen (R05907, EC 2.4.1.41). Catalysed by polypeptide N-acetylgalactosaminyltransferase: 119415875, 119415985, 119426477, 119416807, galnt6 (119416983), galnt7 (119422992), galnt16 (119427048), galnt14 (119418638), galnt13 (119419108), 119419110, galnt1 (119409422), galnt9 (119414124), 119428299, galnt3 (119419596), galnt18b (119425252), 119420381, 119420382, galnt12 (119425678), galnt2 (119430065), 119411029, 119415560, galnt4 (119425838).
(2) Tn antigen => Thomsen-Friedenreich antigen. UDP-D-galactose + Tn antigen <=> UDP + Thomsen-Friedenreich antigen (R05908, EC 2.4.1.122). Catalysed by glycoprotein-N-acetylgalactosamine 3-beta-galactosyltransferase: c1galt1la (119417276), c1galt1lb (119412561), c1galt1a (119426033); C1GALT1-specific chaperone 1: c1galt1c1 (119408869).
(3) Thomsen-Friedenreich antigen => (Gal)1 (GalNAc)1 (GlcNAc)1 (Ser/Thr)1. UDP-N-acetyl-D-glucosamine + Thomsen-Friedenreich antigen <=> UDP + G00025 (R05912, EC 2.4.1.102). Catalysed by beta-1,3-galactosyl-O-glycosyl-glycoprotein beta-1,6-N-acetylglucosaminyltransferase: 119413066, 119413332; N-acetylglucosaminyltransferase 3, mucin type: gcnt3 (119416440), 119416441; beta-1,6-N-acetylglucosaminyltransferase 4: 119425107.
(4) From the product of step 1: Tn antigen => (GalNAc)1 (GlcNAc)1 (Ser/Thr)1. Reaction R05909. No gene is listed for this step.
(5) (GalNAc)1 (GlcNAc)1 (Ser/Thr)1 => (GalNAc)1 (GlcNAc)2 (Ser/Thr)1. UDP-N-acetyl-D-glucosamine + G00028 <=> UDP + G00029 (R05915, EC 2.4.1.148). Catalysed by N-acetylglucosaminyltransferase 3, mucin type: gcnt3, 119416441.
(6) From the product of step 1: Tn antigen => (GalNAc)1 (GlcNAc)1 (Ser/Thr)1. UDP-N-acetyl-D-glucosamine + Tn antigen <=> UDP + G00031 (R05910, EC 2.4.1.102). Catalysed by beta-1,3-galactosyl-O-glycosyl-glycoprotein beta-1,6-N-acetylglucosaminyltransferase: 119413066, 119413332.

## Further reactions
  Tn antigen => Sialyl-Tn antigen. CMP-N-acetylneuraminate + Tn antigen <=> CMP + Sialyl-Tn antigen (R05911, EC 2.4.3.3). Catalysed by alpha-N-acetylgalactosaminide alpha-2,6-sialyltransferase (sialyltransferase 7A): 119423538, 119424055, 119424058.
  Thomsen-Friedenreich antigen => Sialyl T antigen. CMP-N-acetylneuraminate + Thomsen-Friedenreich antigen <=> CMP + Sialyl T antigen (R05913, EC 2.4.3.4). Catalysed by beta-galactoside alpha-2,3-sialyltransferase (sialyltransferase 4A): 119426129; beta-galactoside alpha-2,3-sialyltransferase (sialyltransferase 4B): st3gal2 (119415451).
  Sialyl T antigen => (Gal)1 (GalNAc)1 (Neu5Ac)2 (Ser/Thr)1. CMP-N-acetylneuraminate + Sialyl T antigen <=> CMP + G00027 (R05914, EC 2.4.3.3, 2.4.3.7). Catalysed by N-acetylgalactosaminide alpha-2,6-sialyltransferase (sialyltransferase 7C): st6galnac3 (119414772); N-acetylgalactosaminide alpha-2,6-sialyltransferase (sialyltransferase 7D): st6galnac4 (119424510); alpha-N-acetylgalactosaminide alpha-2,6-sialyltransferase (sialyltransferase 7A): 119423538, 119424055, 119424058; alpha-N-acetylgalactosaminide alpha-2,6-sialyltransferase (sialyltransferase 7B): st6galnac (119424207).
  Thomsen-Friedenreich antigen => (Gal)1 (GalNAc)1 (Neu5Ac)1 (Ser/Thr)1. CMP-N-acetylneuraminate + Thomsen-Friedenreich antigen <=> CMP + G10794 (R12704, EC 2.4.3.3). Catalysed by alpha-N-acetylgalactosaminide alpha-2,6-sialyltransferase (sialyltransferase 7A): 119423538, 119424055, 119424058; alpha-N-acetylgalactosaminide alpha-2,6-sialyltransferase (sialyltransferase 7B): st6galnac.
  Thomsen-Friedenreich antigen => (Gal)1 (GalNAc)1 (GlcNAc)1 (Ser/Thr)1. UDP-N-acetyl-D-glucosamine + Thomsen-Friedenreich antigen <=> UDP + G13153 (R12705). Catalysed by beta-1,3-N-acetylglucosaminyltransferase 3: 119407675, 119407676, 119420122, 119430271.
  (GalNAc)1 (GlcNAc)1 (Ser/Thr)1 => (Gal)1 (GalNAc)1 (GlcNAc)1 (Ser/Thr)1. UDP-D-galactose + G00031 <=> UDP + G00032 (R07628, EC 2.4.1.-). Catalysed by beta-1,4-galactosyltransferase 5: b4galt5 (119416890).

## Compounds on the reference map, across all species
[Protein]-L-serine; Tn antigen; Thomsen-Friedenreich antigen; (Gal)1 (GalNAc)1 (GlcNAc)1 (Ser/Thr)1; Sialyl T antigen; (Gal)1 (GalNAc)1 (Neu5Ac)2 (Ser/Thr)1; (GalNAc)1 (GlcNAc)1 (Ser/Thr)1; (GalNAc)1 (GlcNAc)2 (Ser/Thr)1; (GalNAc)2 (Ser/Thr)1; (GalNAc)1 (GlcNAc)1 (Ser/Thr)1; (Gal)1 (GalNAc)1 (GlcNAc)1 (Ser/Thr)1; (GalNAc)2 (Ser/Thr)1; (Gal)1 (GalNAc)1 (Ser/Thr)1; Sialyl-Tn antigen; UDP-N-acetyl-D-galactosamine; (Gal)1 (GalNAc)1 (Neu5Ac)1 (Ser/Thr)1; (Gal)1 (GalNAc)1 (GlcNAc)1 (Ser/Thr)1

Name of this pathway: Mucin type O-glycan biosynthesis - Nematolebias whitei (Rio pearlfish)
KEGG pathway nwh00512
Class: Metabolism > Glycan biosynthesis and metabolism

O-glycans are a class of glycans that modify serine or threonine residues of proteins. Biosynthesis of O-glycans starts from the transfer of N-acetylgalactosamine (GalNAc) to serine or threonine. The first GalNAc may be extended with sugars including galactose, N-acetylglucosamine, fucose, or sialic acid, but not mannose, glucose, or xylose. Depending on the sugars added, there are four common O-glycan core structures, cores 1 through 4, and an additional four, cores 5 though 8. Mucins are highly O-glycosylated glycoproteins ubiquitous in mucous secretions on cell surfaces and in body fluids. Mucin O-glycans can be branched, and many sugars or groups of sugars are antigenic. Important modifications of mucin O-glycans include O-acetylation of sialic acid and O-sulfation of galactose and N-acetylglucosamine.

## Related pathways
  Glycosaminoglycan biosynthesis - keratan sulfate
